Organism: Setaria italica
Source: MapMan bin assignment (PLAZA 5.0)

Genes assigned to this bin (1):
- Seita.9G400600

MapMan bin: Protein biosynthesis > organelle machinery > plastidial ribosome > large ribosomal subunit proteome > component psRPL6
Identifier: 17.7.2.1.6
Parent bin: Protein biosynthesis > organelle machinery > plastidial ribosome > large ribosomal subunit proteome
